Lipids in Tumebacillus flagellatus GST4
Subsystem of EMBL GEMs Tumebacillus flagellatus GST4, a genome-scale metabolic model of Tumebacillus flagellatus GST4. It holds 6 reactions and 6 genes.
The model file names no subsystems; reactions are grouped by the subsystem or pathway that their identifiers have in BiGG, VMH, KEGG or MetaCyc, so a group may be only a fragment of its pathway.

1. Acetyl CoA C acyltransferase  decanoyl CoA (ACACT5r_1), EC 2.3.1.16
   Acetyl-CoA + Decanoyl CoA ⇌ 3-Oxododecanoyl-CoA + CoA  (cytosol)
   Genes: WP_038087067.1

2. Acetyl CoA C acyltransferase  dodecanoyl CoA (ACACT6r_1)
   Acetyl-CoA + Dodecanoyl CoA n C120CoA ⇌ 3-Oxotetradecanoyl-CoA + CoA  (cytosol)
   Genes: WP_038087067.1

3. Acyl CoA dehydrogenase  2 methylbutnoyl CoA (ACOAD20), EC 1.3.99.2
   O2 + 2 2-Methylbutanoyl-CoA → 2 H2O + 2 Trans-2-Methylbut-2-enoyl-CoA  (cytosol)
   Genes: WP_038086242.1 or WP_038087069.1

4. Acyl CoA dehydrogenase  decanoyl CoA (ACOAD4_1), EC 1.1.1, 1.3.99.3
   NAD+ + Decanoyl CoA ⇌ Trans-Dec-2-enoyl-CoA + H+ + NADH  (cytosol)
   Genes: WP_038087638.1 or WP_038087642.1

5. Acyl CoA dehydrogenase  dodecanoyl CoA (ACOAD5_1)
   NAD+ + Dodecanoyl CoA n C120CoA ⇌ H+ + NADH + Trans Dodec 2 enoyl CoA  (cytosol)
   Genes: WP_038087638.1 or WP_038087642.1

6. 3 hydroxyacyl CoA dehydrogenase (HACOADr)
   NAD+ + 3-Hydroxy-2-methylpropanoate → H+ + NADH + S Methylmalonate semialdehyde  (cytosol)
   Genes: WP_038087064.1

Genes: WP_038087067.1, WP_038086242.1, WP_038087069.1, WP_038087638.1, WP_038087642.1, WP_038087064.1